Pathway: glycerolipid metabolic pathway
Species: Sus scrofa
Database: Rat Genome Database Pathway Ontology annotations
Description: Those metabolic reactions involved in the synthesis, utilization and/or degradation of glycerolipids, which are composed of mono-, di-, and tri-substituted glycerols. Triacylglycerol, or triglyceride, is the best known example.
Identifier: PW:0001156
Parent terms: is a lipid metabolic pathway
Child terms with annotated genes: triacylglycerol metabolic pathway (2)
Evidence codes: ISO sequence orthology

Genes annotated directly: ISO from SMPDB (13):
- AGPAT1 (1-acylglycerol-3-phosphate O-acyltransferase 1)
- LIPC (lipase C, hepatic type)
- PLPP1 (phospholipid phosphatase 1)
- GLYCTK (glycerate kinase)
- GPD1 (glycerol-3-phosphate dehydrogenase 1)
- ALDH3A1 (aldehyde dehydrogenase 3 family member A1)
- AKR1B1 (aldo-keto reductase family 1 member B)
- DGKA (diacylglycerol kinase alpha)
- PLPP2 (phospholipid phosphatase 2)
- GK (glycerol kinase)
- GPAM (glycerol-3-phosphate acyltransferase, mitochondrial)
- GPD2 (glycerol-3-phosphate dehydrogenase 2)
- LPL (lipoprotein lipase)

Further genes annotated to more specific terms (2):
- LEPR (leptin receptor)
- SREBF1 (sterol regulatory element binding transcription factor 1)
